Sucrose metabolism in Vibrio nereis

Class: Glycan biosynthesis. Proteins placed by automatic annotation (unreviewed entries).

Other members. Genes: AKJ17_08170 (A0A0M0HQ87)
